Plant polysaccharide degradation in Blautia luti ERR1022471
Subsystem of AGORA2 Blautia luti ERR1022471, a genome-scale metabolic model of Blautia luti ERR1022471, version 2.01. It holds 6 reactions and 12 genes.

reaction | equation | compartment | EC | gene rule | PMID
ARABASE3e: arabinotriose arabinosidase | Arabinotriose + 2 H2O → 3 L-arabinose | extracellular space | 3.2.1.55 | ERR1022471.contigs.RAST.CDS.3462 or (ERR1022471.contigs.RAST.CDS.3457 or ERR1022471.contigs.RAST.CDS.3451) | -
STYSGH: a-galactosidase (stachyose) | H2O + Stachyose ⇌ D-Galactose + Raffinose | cytosol | 3.2.1.22 | ERR1022471.contigs.RAST.CDS.3863 or ERR1022471.contigs.RAST.CDS.3482 or ERR1022471.contigs.RAST.CDS.3474 or ERR1022471.contigs.RAST.CDS.3857 | -
RAFGH: Raffinose galactohydrolase | H2O + Raffinose → D-Galactose + Sucrose | cytosol | 3.2.1.22 | ERR1022471.contigs.RAST.CDS.3482 or ERR1022471.contigs.RAST.CDS.3863 or ERR1022471.contigs.RAST.CDS.3857 or ERR1022471.contigs.RAST.CDS.3474 | -
SUCR: sucrose hydrolyzing enzyme | H2O + Sucrose → D-Fructose + D-glucose | cytosol | 3.2.1.26 | ERR1022471.contigs.RAST.CDS.2931 | -
RAFH: raffinose hydrolyzing enzyme | H2O + Raffinose → D-Fructose + Melibiose | cytosol | 3.2.1.26 | ERR1022471.contigs.RAST.CDS.3590 or ERR1022471.contigs.RAST.CDS.2401 or ERR1022471.contigs.RAST.CDS.3283 or ERR1022471.contigs.RAST.CDS.1229 | -
GALS3: a-galactosidase (melibiose) | H2O + Melibiose → D-Galactose + D-glucose | cytosol | 3.2.1.22 | ERR1022471.contigs.RAST.CDS.3474 or ERR1022471.contigs.RAST.CDS.3857 or ERR1022471.contigs.RAST.CDS.3863 or ERR1022471.contigs.RAST.CDS.3482 | -

Genes: ERR1022471.contigs.RAST.CDS.3462, ERR1022471.contigs.RAST.CDS.3457, ERR1022471.contigs.RAST.CDS.3451, ERR1022471.contigs.RAST.CDS.3474, ERR1022471.contigs.RAST.CDS.3857, ERR1022471.contigs.RAST.CDS.3863, ERR1022471.contigs.RAST.CDS.3482, ERR1022471.contigs.RAST.CDS.3590, ERR1022471.contigs.RAST.CDS.2401, ERR1022471.contigs.RAST.CDS.3283, ERR1022471.contigs.RAST.CDS.1229, ERR1022471.contigs.RAST.CDS.2931